tRNA modification in Mariniplasma anaerobium Mahy22

Genome GCF_016865445.1 (Mycoplasmota); 31 of 67 orthologous groups present.

- DusA, tRNA-dihydrouridine synthase (COG0042; EC 1.3.1.91): MPAN_RS00910 (WP_176239157.1, 328 aa)
  (1) 5,6-dihydrouridine(20) in tRNA + NADP(+) = uridine(20) in tRNA + NADPH + H(+). (2) 5,6-dihydrouridine(20) in tRNA + NAD(+) = uridine(20) in tRNA + NADH + H(+)
- MiaA, tRNA A37 N6-isopentenylltransferase MiaA (COG0324; EC 2.5.1.75): MPAN_RS02860 (WP_176238509.1, 289 aa)
  adenosine(37) in tRNA + dimethylallyl diphosphate = N(6)-dimethylallyladenosine(37) in tRNA + diphosphate
- MiaB, tRNA A37 methylthiotransferase MiaB (COG0621; EC 2.8.4.3): MPAN_RS02835 (WP_176238504.1, 481 aa)
  N(6)-dimethylallyladenosine(37) in tRNA + (sulfur carrier)-SH + AH2 + 2 S-adenosyl-L-methionine = 2-methylsulfanyl-N(6)-dimethylallyladenosine(37) in tRNA + (sulfur carrier)-H + 5'-deoxyadenosine + L-methionine + A + S-adenosyl-L-homocysteine + 2 H(+)
- TsaB, tRNA A37 threonylcarbamoyladenosine modification protein TsaB (COG1214): MPAN_RS00225 (WP_176239028.1, 200 aa)
- TsaC, tRNA A37 threonylcarbamoyladenosine synthetase subunit TsaC/SUA5/YrdC (COG0009; EC 2.7.7.87): MPAN_RS01725 (WP_176239650.1, 178 aa), MPAN_RS06535 (WP_176238788.1, 344 aa)
  L-threonine + hydrogencarbonate + ATP = L-threonylcarbamoyladenylate + diphosphate + H2O
- TsaD, tRNA A37 threonylcarbamoyltransferase TsaD (COG0533; EC 2.3.1.234): MPAN_RS00235 (WP_176239030.1, 336 aa)
  L-threonylcarbamoyladenylate + adenosine(37) in tRNA = N(6)-L-threonylcarbamoyladenosine(37) in tRNA + AMP + H(+)
- TsaE, tRNA A37 threonylcarbamoyladenosine biosynthesis protein TsaE (COG0802): MPAN_RS00220 (WP_176239027.1, 152 aa)
- TrmB, tRNA G46 N7-methylase TrmB (COG0220; EC 2.1.1.33): MPAN_RS04745 (WP_176240096.1, 202 aa)
  guanosine(46) in tRNA + S-adenosyl-L-methionine = N(7)-methylguanosine(46) in tRNA + S-adenosyl-L-homocysteine
- TrmD, tRNA G37 N-methylase TrmD (COG0336; EC 2.1.1.228): MPAN_RS07345 (WP_176239203.1, 241 aa)
  guanosine(37) in tRNA + S-adenosyl-L-methionine = N(1)-methylguanosine(37) in tRNA + S-adenosyl-L-homocysteine + H(+)
- MnmA, tRNA U34 2-thiouridine synthase MnmA/TrmU, contains the PP-loop ATPase domain (COG0482; EC 2.8.1.13): MPAN_RS03705 (WP_176238671.1, 377 aa)
  S-sulfanyl-L-cysteinyl-[protein] + uridine(34) in tRNA + AH2 + ATP = 2-thiouridine(34) in tRNA + L-cysteinyl-[protein] + A + AMP + diphosphate + H(+)
- MnmE, tRNA U34 5-carboxymethylaminomethyl modifying GTPase MnmE/TrmE (COG0486): MPAN_RS08855 (WP_176239498.1, 448 aa)
- MnmG, tRNA U34 5-carboxymethylaminomethyl modifying enzyme MnmG/GidA (COG0445): MPAN_RS01030 (WP_176239178.1, 621 aa)
- PcnB, tRNA nucleotidyltransferase/poly(A) polymerase (COG0617; EC 2.7.7.72): MPAN_RS01815 (WP_176240159.1, 382 aa)
  a tRNA precursor + 2 CTP + ATP = a tRNA with a 3' CCA end + 3 diphosphate
- QueA, S-adenosylmethionine:tRNA-ribosyltransferase-isomerase (queuine synthetase) (COG0809; EC 2.4.99.17): MPAN_RS04760 (WP_176240099.1, 338 aa)
  7-aminomethyl-7-carbaguanosine(34) in tRNA + S-adenosyl-L-methionine = epoxyqueuosine(34) in tRNA + adenine + L-methionine + 2 H(+)
- QueG, Epoxyqueuosine reductase QueG (queuosine biosynthesis) (COG1600; EC 1.17.99.6): MPAN_RS03985 (WP_176238726.1, 309 aa), MPAN_RS06540 (WP_176238787.1, 314 aa)
  epoxyqueuosine(34) in tRNA + AH2 = queuosine(34) in tRNA + A + H2O
- SpoU, tRNA G18 (ribose-2'-O)-methylase SpoU (COG0566; EC 2.1.1.34): MPAN_RS01530 (WP_176239687.1, 230 aa), MPAN_RS07390 (WP_176239211.1, 233 aa)
  guanosine(18) in tRNA + S-adenosyl-L-methionine = 2'-O-methylguanosine(18) in tRNA + S-adenosyl-L-homocysteine + H(+)
- TadA, tRNA(Arg) A34 adenosine deaminase TadA (COG0590; EC 3.5.4.33): MPAN_RS01010 (WP_231756790.1, 143 aa), MPAN_RS08170 (WP_231756768.1, 161 aa)
  adenosine(34) in tRNA + H2O + H(+) = inosine(34) in tRNA + NH4(+)
- RluF, tRNA(Tyr)-35 pseudouridylate synthase RluF (COG1187): MPAN_RS02880 (WP_176238513.1, 244 aa), MPAN_RS04030 (WP_176238735.1, 231 aa), MPAN_RS07375 (WP_176239382.1, 228 aa)
- Tgt, Queuine/archaeosine tRNA-ribosyltransferase (COG0343; EC 2.4.2.29): MPAN_RS04180 (WP_176239778.1, 371 aa)
  7-aminomethyl-7-carbaguanine + guanosine(34) in tRNA = 7-aminomethyl-7-carbaguanosine(34) in tRNA + guanine
- TilS, tRNA(Ile)-lysidine synthase TilS/MesJ or tRNA-C32 2-thiocytidine synthase TtcA (COG0037; EC 6.3.4.19;EC 2.8.1.-): MPAN_RS00870 (WP_176239150.1, 429 aa), MPAN_RS08865 (WP_176239500.1, 288 aa)
  cytidine(34) in tRNA(Ile2) + L-lysine + ATP = lysidine(34) in tRNA(Ile2) + AMP + diphosphate + H(+)
- TrmA, tRNA/tmRNA/rRNA uracil-C5-methylase, TrmA/RlmC/RlmD family (COG2265; EC 2.1.1.35;EC 2.1.1.189;EC 2.1.1.190): MPAN_RS02170 (WP_176239968.1, 428 aa), MPAN_RS05485 (WP_176240125.1, 459 aa), MPAN_RS05835 (WP_176238916.1, 433 aa)
  uridine(54) in tRNA + S-adenosyl-L-methionine = 5-methyluridine(54) in tRNA + S-adenosyl-L-homocysteine + H(+); uridine(747) in 23S rRNA + S-adenosyl-L-methionine = 5-methyluridine(747) in 23S rRNA + S-adenosyl-L-homocysteine + H(+); uridine(1939) in 23S rRNA + S-adenosyl-L-methionine = 5-methyluridine(1939) in 23S rRNA + S-adenosyl-L-homocysteine + H(+)
- TrmFO, Folate-dependent tRNA-U54 methylase TrmFO/GidA (COG1206; EC 2.1.1.74): MPAN_RS07245 (WP_176240063.1, 432 aa)
  (1) uridine(54) in tRNA + (6R)-5,10-methylene-5,6,7,8-tetrahydrofolate + NADH + H(+) = 5-methyluridine(54) in tRNA + (6S)-5,6,7,8-tetrahydrofolate + NAD(+). (2) uridine(54) in tRNA + (6R)-5,10-methylene-5,6,7,8-tetrahydrofolate + NADPH + H(+) = 5-methyluridine(54) in tRNA + (6S)-5,6,7,8-tetrahydrofolate + NADP(+)
- Dcm, tRNA-C38 C5-methylase DNMT2/TRDMT1 (COG0270; EC 2.1.1.204): MPAN_RS03040 (WP_176238544.1, 392 aa)
  cytidine(38) in tRNA + S-adenosyl-L-methionine = 5-methylcytidine(38) in tRNA + S-adenosyl-L-homocysteine + H(+)
- CmoM, tRNA-U34 5-carboxymethoxyuridine methylase CmoM (COG2227; EC:2.1.1.-): MPAN_RS00640 (WP_176239107.1, 181 aa), MPAN_RS06945 (WP_176239906.1, 217 aa)
- TapT, tRNA-U47 aminocarboxypropyltransferase TapT (COG1187; EC:2.5.1.25): MPAN_RS02880 (WP_176238513.1, 244 aa), MPAN_RS04030 (WP_176238735.1, 231 aa), MPAN_RS07375 (WP_176239382.1, 228 aa)
  a uridine in tRNA + S-adenosyl-L-methionine = a 3-[(3S)-3-amino-3-carboxypropyl]uridine in tRNA + S-methyl-5'-thioadenosine + H(+)
- TrmK, tRNA-A22 N1-methylase (COG2384; EC 2.1.1.217): MPAN_RS02265 (WP_176239986.1, 205 aa)
  adenosine(22) in tRNA + S-adenosyl-L-methionine = N(1)-methyladenosine(22) in tRNA + S-adenosyl-L-homocysteine + H(+)
- TrmL, tRNA(Leu) C34 or U34 (ribose-2'-O)-methylase TrmL, contains SPOUT domain (COG0219; EC 2.1.1.207): MPAN_RS05500 (WP_176240127.1, 177 aa)
  (1) cytidine(34) in tRNA + S-adenosyl-L-methionine = 2'-O-methylcytidine(34) in tRNA + S-adenosyl-L-homocysteine + H(+). (2) 5-carboxymethylaminomethyluridine(34) in tRNA(Leu) + S-adenosyl-L-methionine = 5-carboxymethylaminomethyl-2'-O-methyluridine(34) in tRNA(Leu) + S-adenosyl-L-homocysteine + H(+)
- TrmN6, tRNA1(Val) A37 N6-methylase TrmN6 (COG4123; EC 2.1.1.223): MPAN_RS01420 (WP_176239708.1, 237 aa)
  adenosine(37) in tRNA1(Val) + S-adenosyl-L-methionine = N(6)-methyladenosine(37) in tRNA1(Val) + S-adenosyl-L-homocysteine + H(+)
- TrmR, tRNA 5-hydroxyU34 O-methylase TrmR/YrrM (COG4122; EC 2.1.1.-): MPAN_RS02680 (WP_176238474.1, 186 aa)
- TruA, tRNA-U38,U39,U40 pseudouridine synthase TruA (COG0101; EC 5.4.99.12): MPAN_RS01400 (WP_176239712.1, 239 aa)
  uridine(38/39/40) in tRNA = pseudouridine(38/39/40) in tRNA
- TruB, tRNA-U55 pseudouridine synthase TruB (COG0130; EC 5.4.99.25): MPAN_RS04455 (WP_176239831.1, 282 aa)
  uridine(55) in tRNA = pseudouridine(55) in tRNA
Not found in this genome: MiaE (COG4445), TcdA (COG1179), Bud32 (COG3642), Pcc1 (COG2892), Trm11 (COG1041), MnmC (COG4121), QueC (COG0603), QueD (COG0720), QueE (COG0602), QueFC (COG0780), CCA1 (COG1746), Cgi121 (COG1617), Gcd14 (COG2519), Pus10 (COG1258), SEN2 (COG1676), SelU (COG2603), Tan1 (COG1818), Thg1 (COG4021), TiaS (COG1571), TmcA (COG1444), TmcAL (COG1323), Trl1 (COG5324), Trm4 (COG0144), Trm5 (COG2520), Trm7 (COG0293), TrmJ (COG0565), CmoB (COG0500), TrmO (COG1720), TrmY (COG1901), Trm1 (COG1867), Trm10 (COG2419), Trm14 (COG0116), TruD (COG0585), Tyw1 (COG0731), Tyw3 (COG1590),  (COG2117)
